Lipid IV(A) biosynthesis in Pseudochrobactrum saccharolyticum

Class: Glycolipid biosynthesis. Proteins placed by automatic annotation (unreviewed entries).

Sub-pathway: lipid IV(A) from (3R)-3-hydroxytetradecanoyl-[acyl-carrier-protein] and UDP-N-acetyl-alpha-D-glucosamine
Step 1 of 6: acyl-[acyl-carrier-protein]--UDP-N-acetylglucosamine O-acyltransferase (EC 2.3.1.129). Genes: lpxA (HNQ68_001311, A0A7W8AI19)
  a (3R)-hydroxyacyl-[ACP] + UDP-N-acetyl-alpha-D-glucosamine = a UDP-3-O-[(3R)-3-hydroxyacyl]-N-acetyl-alpha-D-glucosamine + holo-[ACP] [RHEA:67812]
Step 2 of 6: UDP-3-O-acyl-N-acetylglucosamine deacetylase (EC 3.5.1.108). Genes: lpxC (HNQ68_002469, A0A7W8AKD2)
  a UDP-3-O-[(3R)-3-hydroxyacyl]-N-acetyl-alpha-D-glucosamine + H2O = a UDP-3-O-[(3R)-3-hydroxyacyl]-alpha-D-glucosamine + acetate [RHEA:67816]
Step 6 of 6: tetraacyldisaccharide 4'-kinase (EC 2.7.1.130). Genes: lpxK (HNQ68_000220, A0A7W8AIM2)
  a lipid A disaccharide + ATP = a lipid IVA + ADP + H(+) [RHEA:67840]
